Pyruvate oxidation in Aulosira laxa NIES-50

Genome GCA_002368055.1 (Cyanobacteriota); 8 of 10 orthologous groups present.

- AcoB, Pyruvate/2-oxoglutarate/acetoin dehydrogenase complex, dehydrogenase (E1) component, beta subunit (COG0022; EC 1.2.4.1): NIES50_28330 (BAZ74262.1, 327 aa)
- AceF, Pyruvate/2-oxoglutarate dehydrogenase complex, dihydrolipoamide acyltransferase (E2) component (COG0508; EC 2.3.1.12): NIES50_05270 (BAZ71978.1, 437 aa)
- PorA, Pyruvate:ferredoxin oxidoreductase or related 2-oxoacid:ferredoxin oxidoreductase, alpha subunit (COG0674; EC 1.2.7.1): NIES50_11460 (BAZ72592.1, 1199 aa), NIES50_46360 (BAZ76039.1, 1201 aa)
- PorB, Pyruvate:ferredoxin oxidoreductase or related 2-oxoacid:ferredoxin oxidoreductase, beta subunit (COG1013; EC 1.2.7.1): NIES50_11460 (BAZ72592.1, 1199 aa), NIES50_46360 (BAZ76039.1, 1201 aa)
- PorG, Pyruvate:ferredoxin oxidoreductase or related 2-oxoacid:ferredoxin oxidoreductase, gamma subunit (COG1014; EC 1.2.7.1): NIES50_11460 (BAZ72592.1, 1199 aa), NIES50_46360 (BAZ76039.1, 1201 aa)
- AcoA, TPP-dependent pyruvate or acetoin dehydrogenase subunit alpha (COG1071; EC 1.2.4.1): NIES50_42290 (BAZ75640.1, 345 aa)
- PorD, Pyruvate:ferredoxin oxidoreductase or related 2-oxoacid:ferredoxin oxidoreductase, delta subunit (COG1144; EC 1.2.7.1): NIES50_11460 (BAZ72592.1, 1199 aa), NIES50_46360 (BAZ76039.1, 1201 aa)
- PflD, Pyruvate-formate lyase (COG1882; EC 2.3.1.54): NIES50_38340 (BAZ75252.1, 742 aa)
Not found in this genome: AceE (COG2609), PDC1 (COG3961)
